Organism: Streptomyces eurocidicus. Proteins placed by automatic annotation (unreviewed entries).

Sub-pathway: L-cysteine from L-homocysteine and L-serine
Step 1 of 2: cystathionine beta-synthase (EC 4.2.1.22). Genes: AF335_21615 (A0A2N8NT55)
  L-homocysteine + L-serine = L,L-cystathionine + H2O [RHEA:10112]

Pathway: L-cysteine biosynthesis (amino-acid biosynthesis) in Streptomyces eurocidicus.
